Biotin biosynthesis in Salinimicrobium sediminis

Class: Cofactor biosynthesis. Proteins placed by automatic annotation (unreviewed entries).

Sub-pathway: 7,8-diaminononanoate from 8-amino-7-oxononanoate (SAM route)
Step 1 of 1: adenosylmethionine--8-amino-7-oxononanoate transaminase (EC 2.6.1.62). Genes: bioA (SAMN06296241_0603, A0A285X161)
  (8S)-8-amino-7-oxononanoate + S-adenosyl-L-methionine = S-adenosyl-4-methylsulfanyl-2-oxobutanoate + (7R,8S)-7,8-diammoniononanoate [RHEA:16861]

Sub-pathway: biotin from 7,8-diaminononanoate
Step 1 of 2: dethiobiotin synthase (EC 6.3.3.3). Genes: bioD (SAMN06296241_0604, A0A285X2V9)
  (7R,8S)-7,8-diammoniononanoate + CO2 + ATP = (4R,5S)-dethiobiotin + ADP + phosphate + 3 H(+) [RHEA:15805]
Step 2 of 2: biotin synthase (EC 2.8.1.6). Genes: bioB (SAMN06296241_0600, A0A285X136)
  (4R,5S)-dethiobiotin + (sulfur carrier)-SH + 2 reduced [2Fe-2S]-[ferredoxin] + 2 S-adenosyl-L-methionine = (sulfur carrier)-H + biotin + 2 5'-deoxyadenosine + 2 L-methionine + 2 oxidized [2Fe-2S]-[ferredoxin] [RHEA:22060]
